S-adenosyl-L-methionine biosynthesis in Cardiobacterium hominis ATCC 15826

Class: Amino-acid biosynthesis. Proteins placed by automatic annotation (unreviewed entries).

Sub-pathway: S-adenosyl-L-methionine from L-methionine
Step 1 of 1: methionine adenosyltransferase (EC 2.5.1.6). Genes: metK (HMPREF0198_2029, C8NC01)
  L-methionine + ATP + H2O = S-adenosyl-L-methionine + phosphate + diphosphate [RHEA:21080]
